Organism: Nocardioides zhouii. Proteins placed by automatic annotation (unreviewed entries).

Sub-pathway: UDP-alpha-D-glucuronate from UDP-alpha-D-glucose
Step 1 of 1: UDP-glucose 6-dehydrogenase (EC 1.1.1.22). Genes: EUA94_08795 (A0A4Q2T372)
  UDP-alpha-D-glucose + 2 NAD(+) + H2O = UDP-alpha-D-glucuronate + 2 NADH + 3 H(+) [RHEA:23596]

Pathway: UDP-alpha-D-glucuronate biosynthesis (nucleotide-sugar biosynthesis) in Nocardioides zhouii.
